Pathway: D-Amino acid metabolism - Modestobacter sp. L9-4
KEGG pathway mom00470
Organism: Modestobacter sp. L9-4 (Prokaryotes > Bacteria > Actinomycetota > Modestobacter)
The steps and any description are KEGG's general ones. This genome's genes are matched to them by orthology.
Only part of this genome's gene assignments is listed here.
Class: Metabolism > Metabolism of other amino acids

Reactions:
- L-Alanine <=> D-Alanine (R00401, EC 5.1.1.1). Catalysed by alanine racemase: alr (KUM42_07065).
- D-Glutamine => D-Glutamate. D-Glutamine + H2O <=> D-Glutamate + Ammonia (R01579, EC 3.5.1.2). Catalysed by phosphoribosylformylglycinamidine synthase subunit PurQ / glutaminase: purQ (KUM42_08465).
- D-Glutamate => UDP-N-acetylmuramoyl-L-alanyl-D-glutamate. ATP + UDP-N-acetylmuramoyl-L-alanine + D-Glutamate <=> ADP + Orthophosphate + UDP-N-acetylmuramoyl-L-alanyl-D-glutamate (R02783, EC 6.3.2.9). Catalysed by UDP-N-acetylmuramoylalanine--D-glutamate ligase: murD (KUM42_18585).
- L-Glutamate <=> D-Glutamate (R00260, EC 5.1.1.3). Catalysed by glutamate racemase: murI (KUM42_16330).
- LL-2,6-Diaminoheptanedioate <=> meso-2,6-Diaminoheptanedioate (R02735, EC 5.1.1.7). Catalysed by diaminopimelate epimerase: dapF (KUM42_04505).
- meso-2,6-Diaminoheptanedioate => L-Lysine. meso-2,6-Diaminoheptanedioate <=> L-Lysine + CO2 (R00451, EC 4.1.1.20). Catalysed by diaminopimelate decarboxylase: lysA (KUM42_05740).
